A KEGG organism pathway
Organism: Anaeromyxobacter sp. Fw109-5 (Prokaryotes > Bacteria > Myxococcota > Anaeromyxobacter)
The steps and any description are KEGG's general ones. This genome's genes are matched to them by orthology.

## Interactions and regulation (reference wiring, genes placed by orthology)
Sulfate/Thiosulfate is linked to the complex of Anae109_1639 [cysA] + Anae109_1640 [cysW] + Anae109_1641 [cysU] (relation type not given).
Orthophosphate is linked to the complex of Anae109_0421 [pstB] + Anae109_0420 [pstA] + Anae109_0419 [pstC] + Anae109_0418 [pstS] (relation type not given).
Orthophosphoric monoester is linked to the complex of Anae109_3019 [phnC] + Anae109_3020 [phnE] + Anae109_3021 [phnD] (relation type not given).
Lipopolysaccharide is linked to the complex of Anae109_1406 [wzt] + Anae109_1405 [wzm] (relation type not given).
Alkanesulfonate is linked to the complex of Anae109_0429 [ssuB] + Anae109_0428 [ssuC] + Anae109_0427 [ssuA] (relation type not given).
Fe3+ is linked to Anae109_0312 [afuA] (relation type not given).
Molybdate is linked to the complex of Anae109_3446 [modF] + Anae109_1572 [modC] + Anae109_1573 [modB] + Anae109_1574 [modA] (relation type not given).
Lipoprotein is linked to the complex of Anae109_1119 [lolD] + Anae109_1118 [lolC_E_F] (relation type not given).
Lipopolysaccharide is linked to the complex of Anae109_4313 [lptB] + Anae109_1403 [lptG] + Anae109_1402 [lptF] (relation type not given).
Maltose/Maltodextrin is linked to Anae109_1662 [msmX]/Anae109_1694 [msmX] (relation type not given).
Betaine/Choline/L-Proline is linked to the complex of Anae109_3057 [opuA] + Anae109_3056 [opuC] (relation type not given).
Galactose oligosaccharide/Cyclomaltodextrin/Maltodextrin is linked to Anae109_1662 [msmX]/Anae109_1694 [msmX] (relation type not given).
L-Valine/L-Leucine/L-Isoleucine is linked to the complex of Anae109_1177 [livF] group (Anae109_1177 [livF], Anae109_1451 [livF], Anae109_1678 [livF], Anae109_4412 [livF]) + Anae109_1176 [livG] group (Anae109_1176 [livG], Anae109_1452 [livG], Anae109_1679 [livG], Anae109_4413 [livG]) + Anae109_1175 [livM] group (Anae109_1175 [livM], Anae109_1453 [livM], Anae109_1675 [livM], Anae109_4414 [livM]) + Anae109_1174 [livH] group (Anae109_1174 [livH], Anae109_1454 [livH], Anae109_1676 [livH], Anae109_4415 [livH]) + Anae109_1173 [livK] group (Anae109_1173 [livK], Anae109_1455 [livK], Anae109_1677 [livK], Anae109_4416 [livK]) (relation type not given).
Melibiose/Raffinose/Isomaltotriose is linked to Anae109_1662 [msmX]/Anae109_1694 [msmX] (relation type not given).
Mannitol/D-Sorbitol is linked to Anae109_1662 [msmX]/Anae109_1694 [msmX] (relation type not given).
Sucrose/Maltose/alpha,alpha-Trehalose is linked to Anae109_1662 [msmX]/Anae109_1694 [msmX] (relation type not given).
alpha,alpha-Trehalose/Maltose is linked to the complex of Anae109_1695 [thuG] + Anae109_1696 [thuF] + Anae109_1697 [thuE] (relation type not given).
Cellobiose is linked to Anae109_1662 [msmX]/Anae109_1694 [msmX] (relation type not given).
alpha-1,5-L-Arabinobiose/alpha-1,5-L-Arabinotriose/alpha-1,5-L-Arabinotetraose is linked to Anae109_1662 [msmX]/Anae109_1694 [msmX] (relation type not given).
Chitobiose is linked to Anae109_1662 [msmX]/Anae109_1694 [msmX] (relation type not given).
Phospholipid is linked to the complex of Anae109_1977 [mlaF] + Anae109_1976 [mlaE] + Anae109_1978 [mlaD] (relation type not given).
D-Glucose/D-Mannose is linked to Anae109_1662 [msmX]/Anae109_1694 [msmX] (relation type not given).
Adenosine/Inosine/Uridine is linked to the complex of Anae109_3176 [bmpA] + Anae109_3175 [nupC] + Anae109_3173 [nupA] + Anae109_3174 [nupB] (relation type not given).
Cobalt ion is linked to the complex of Anae109_2304 [cbiQ] + Anae109_2305 [cbiM] + Anae109_2303 [cbiO] (relation type not given).
Nickel is linked to the complex of Anae109_2304 [cbiQ] + Anae109_2305 [cbiM] + Anae109_2303 [cbiO] (relation type not given).

## Genes
Anae109_1638: sulfate ABC transporter, periplasmic sulfate-binding protein [K23163]
Anae109_4410: sulfate ABC transporter, periplasmic sulfate-binding protein [K23163]
Anae109_1641: sulfate ABC transporter, inner membrane subunit CysT [K02046]
Anae109_1640: sulfate ABC transporter, inner membrane subunit CysW [K02047]
Anae109_1639: sulfate ABC transporter, ATPase subunit [K02045; EC 7.3.2.3]
Anae109_0427: aliphatic sulfonates family ABC transporter, periplsmic ligand-binding protein [K15553]
Anae109_0428: binding-protein-dependent transport systems inner membrane component [K15554]
Anae109_0429: ABC transporter related [K15555; EC 7.6.2.14]
Anae109_1574: molybdenum ABC transporter, periplasmic molybdate-binding protein [K02020]
Anae109_1573: molybdate ABC transporter, inner membrane subunit [K02018]
Anae109_1572: molybdate ABC transporter, ATPase subunit [K02017; EC 7.3.2.5]
Anae109_3446: ABC transporter related [K05776]
Anae109_0312: ABC-type Fe3+ transporter, periplasmic ligand binding protein [K02012]
Anae109_3056: Substrate-binding region of ABC-type glycine betaine transport system [K05845]
Anae109_3057: ABC transporter related [K05847; EC 7.6.2.9]
Anae109_1662: ABC transporter related [K10112; EC 7.5.2.-]
Anae109_1694: ABC transporter related [K10112; EC 7.5.2.-]
Anae109_1697: extracellular solute-binding protein family 1 [K10236]
Anae109_1696: binding-protein-dependent transport systems inner membrane component [K10237]
Anae109_1695: binding-protein-dependent transport systems inner membrane component [K10238]
Anae109_1978: Mammalian cell entry related domain protein [K02067]
Anae109_1976: protein of unknown function DUF140 [K02066]
Anae109_1977: ABC transporter related [K02065]
Anae109_3176: basic membrane lipoprotein [K07335]
Anae109_3174: inner-membrane translocator [K23535]
Anae109_3175: inner-membrane translocator [K23536]
Anae109_3173: ABC transporter related [K23537]
Anae109_0418: phosphate binding protein [K02040]
Anae109_0419: phosphate ABC transporter, inner membrane subunit PstC [K02037]
Anae109_0420: phosphate ABC transporter, inner membrane subunit PstA [K02038]
Anae109_0421: phosphate ABC transporter, ATPase subunit [K02036; EC 7.3.2.1]
Anae109_3021: phosphonate ABC transporter, periplasmic phosphonate-binding protein [K02044]
Anae109_3020: phosphonate ABC transporter, inner membrane subunit [K02042]
Anae109_3019: ABC transporter related [K02041; EC 7.3.2.2]
Anae109_1173: Extracellular ligand-binding receptor [K01999]
Anae109_1455: Extracellular ligand-binding receptor [K01999]
Anae109_1677: ABC branched-chain amino acid transporter, periplasmic ligand biinding protein [K01999]
Anae109_4416: Extracellular ligand-binding receptor [K01999]
Anae109_1174: inner-membrane translocator [K01997]
Anae109_1454: inner-membrane translocator [K01997]
Anae109_1676: inner-membrane translocator [K01997]
Anae109_4415: inner-membrane translocator [K01997]
Anae109_1175: inner-membrane translocator [K01998]
Anae109_1453: inner-membrane translocator [K01998]
Anae109_1675: inner-membrane translocator [K01998]
Anae109_4414: inner-membrane translocator [K01998]
Anae109_1176: ABC transporter related [K01995]
Anae109_1452: ABC transporter related [K01995]
Anae109_1679: ABC transporter related [K01995]
Anae109_4413: ABC transporter related [K01995]
Anae109_1177: ABC transporter related [K01996]
Anae109_1451: ABC transporter related [K01996]
Anae109_1678: ABC transporter related [K01996]
Anae109_4412: ABC transporter related [K01996]
Anae109_2305: cobalamin (vitamin B12) biosynthesis CbiM protein [K02007]
Anae109_2304: conserved hypothetical protein [K02008]
Anae109_2303: ABC transporter related [K02006]
Anae109_2306: conserved hypothetical protein [K16915]
Anae109_1405: ABC-2 type transporter [K09690]
Anae109_1406: ABC transporter related [K09691; EC 7.5.2.14]
Anae109_1118: protein of unknown function DUF214 [K09808]
Anae109_1119: ABC transporter related [K09810; EC 7.6.2.-]
Anae109_1402: permease YjgP/YjgQ family protein [K07091]
Anae109_1403: permease YjgP/YjgQ family protein [K11720]
Anae109_4313: ABC transporter related [K06861; EC 7.5.2.5]
Anae109_0249: conserved hypothetical protein [K19341]
Anae109_0247: ABC transporter related [K19340]
Anae109_0711: protein of unknown function DUF214 [K09811]
Anae109_0710: cell division ATP-binding protein FtsE [K09812]
Anae109_2584: ABC transporter related [K11085; EC 7.5.2.6]

This pathway is ABC transporters - Anaeromyxobacter sp. Fw109-5.
KEGG pathway afw02010
Class: Environmental Information Processing > Membrane transport
